Clusters of the STRING functional association network
Organism: Vibrio mimicus
Each line gives the genes, then the name.

VM_10020, VM_10025, VM_10030, VM_10035, VM_10040, VM_10045 -> Mixed, incl. Von Willebrand factor A-like domain superfamily, and ATPase, AAA-3
VM_00505, VM_04420, VM_06860, VM_07965, VM_08265, VM_08270, VM_10220, VM_10225, VM_10230, VM_14985, VM_14990, VM_14995, VM_15000, VM_15005, VM_15010, VM_15015, VM_15020, VM_15025, VM_16235, VM_16565, VM_16570, VM_20265 -> Mostly uncharacterized, incl. DDE transposase sub-family, and Threonine transport
VM_00505, VM_04420, VM_06860, VM_07965, VM_14985, VM_14990, VM_14995, VM_15000, VM_15005, VM_15025, VM_16565, VM_16570 -> Mixed, incl. DDE transposase sub-family, and Peptidyl-prolyl cis-trans isomerase, FKBP-type, N-terminal
VM_14985, VM_14990, VM_14995, VM_15000, VM_15005, VM_15025 -> Mixed, incl. Peptidoglycan catabolic process, and Protein transport across the cell outer membrane
VM_08265, VM_08270, VM_10220, VM_10225, VM_10230, VM_16235, VM_20265 -> Mixed, incl. Threonine transport, and OmpR/PhoB-type DNA-binding domain
rsmJ, VM_00350, VM_04430, VM_04570, VM_05810, VM_05815, VM_05910, VM_06260, VM_09785, VM_09790, VM_09900, VM_09905, VM_10735, VM_10740, VM_10745, tsaA, VM_13945, VM_13950, VM_19940 -> Mixed, incl. Fatty acid transport, and Protein import
rsmJ, VM_00350, VM_06260, VM_09785, VM_09790, VM_09900, VM_09905, VM_10745, tsaA, VM_13945, VM_13950 -> Mixed, incl. Fatty acid transport, and DNA-binding HTH domain, TetR-type
VM_06260, VM_09900, VM_09905, VM_13945, VM_13950 -> Fatty acid transport, and 5-3 exonuclease activity
VM_02095, rpoE, VM_02630, VM_02635, VM_02640, lepA, lepB, rnc, era, recO, VM_02680, VM_02685, VM_03035, VM_12340, degS, VM_16970 -> Mixed, incl. Serine-type endopeptidase activity, and ER-Phagosome pathway
VM_04430, VM_04570, VM_10735, VM_10740, VM_19940 -> Mixed, incl. HIT domain, and Protein of unknown function DUF4442
rpoE, VM_02630, VM_02635, VM_02640, lepA, lepB, rnc, era, recO, VM_02680, VM_02685 -> Mixed, incl. Small GTP-binding protein domain, and mRNA processing
VM_02395, VM_02410, VM_02415, VM_02420, VM_07405, VM_07410, VM_11710, VM_14280, VM_14285, VM_14290, VM_15460, VM_16150, VM_16155, VM_16165, VM_18010, VM_19475, VM_20160, VM_20165, VM_20170, VM_20175, VM_20180, VM_20185, VM_20210, VM_20215 -> Mixed, incl. DAHP synthase, class 1, and Peptidase M48
VM_02410, VM_14280, VM_14285, VM_14290, VM_15460, VM_18010, VM_20160, VM_20165, VM_20170, VM_20175, VM_20180, VM_20185, VM_20210, VM_20215 -> Mixed, incl. D-isomer specific 2-hydroxyacid dehydrogenase, NAD binding domain, and Gluconate transporter
VM_02410, VM_20165, VM_20170, VM_20175, VM_20180, VM_20185 -> Mixed, incl. Gluconate transporter, and D-isomer specific 2-hydroxyacid dehydrogenase, NAD-binding domain conserved site
lepA, lepB, rnc, era, recO -> Mixed, incl. mRNA processing, and K Homology domain, type 2
VM_14280, VM_14285, VM_14290, VM_15460, VM_20210, VM_20215 -> Mixed, incl. DUF34/NIF3 superfamily, and Response to osmotic stress
VM_02395, VM_02415, VM_02420, VM_16150, VM_16155, VM_16165 -> Mixed, incl. Peptidase M48, and Sugar transport-related sRNA regulator N-term
VM_01755, VM_02535, VM_03040, VM_03045, VM_03065, VM_03240, VM_03320, VM_04545, VM_05190, VM_05935, VM_06110, VM_06420, VM_06865, VM_06870, VM_06875, VM_07140, VM_07145, VM_07550, VM_07855, VM_07885, VM_08530, VM_08940, VM_09870, VM_10015, VM_11305, VM_11510, VM_12840, VM_12990, VM_14595, VM_14720, VM_14815, VM_14820, VM_15520, VM_15590, VM_15790, VM_16050, VM_16055, mhuB, VM_16300, VM_16740, VM_17105, VM_17515, VM_17545, VM_17730, VM_18270, VM_18450, VM_18485, VM_18555, VM_18670, VM_18710, VM_19230, VM_19330, VM_19345, VM_19375, VM_19550, VM_19610, VM_19675, VM_20460, VM_20490, VM_20495 -> Bacterial regulatory helix-turn-helix protein, lysR family, and Helix_turn_helix, arabinose operon control protein
VM_01755, VM_02535, VM_03240, VM_03320, VM_04545, VM_05190, VM_05935, VM_06110, VM_06420, VM_06865, VM_06870, VM_06875, VM_07140, VM_07145, VM_07855, VM_07885, VM_08530, VM_09870, VM_10015, VM_11305, VM_11510, VM_12840, VM_12990, VM_14595, VM_14720, VM_14815, VM_14820, VM_15520, VM_15590, VM_15790, VM_16050, VM_16055, mhuB, VM_16300, VM_16740, VM_17105, VM_17515, VM_17545, VM_17730, VM_18450, VM_18485, VM_18555, VM_18670, VM_18710, VM_19230, VM_19330, VM_19345, VM_19375, VM_19550, VM_19610, VM_19675, VM_20490, VM_20495 -> Bacterial regulatory helix-turn-helix protein, lysR family, and Helix_turn_helix, arabinose operon control protein
VM_01755, VM_02535, VM_03240, VM_03320, VM_04545, VM_05190, VM_05935, VM_06110, VM_06420, VM_07855, VM_07885, VM_08530, VM_09870, VM_10015, VM_11305, VM_11510, VM_12840, VM_12990, VM_14595, VM_14720, VM_14815, VM_14820, VM_15520, VM_15590, VM_15790, VM_16050, VM_16055, mhuB, VM_16300, VM_16740, VM_17105, VM_17515, VM_17545, VM_17730, VM_18450, VM_18485, VM_18555, VM_18670, VM_18710, VM_19230, VM_19330, VM_19345, VM_19375, VM_19550, VM_19610, VM_19675, VM_20490, VM_20495 -> Bacterial regulatory helix-turn-helix protein, lysR family, and Helix_turn_helix, arabinose operon control protein
VM_01755, VM_02535, VM_03240, VM_03320, VM_05190, VM_06420, VM_07885, VM_09870, VM_10015, VM_11305, VM_11510, VM_12990, VM_14720, VM_14815, VM_14820, VM_15520, VM_15790, mhuB, VM_16300, VM_16740, VM_17105, VM_17515, VM_18485, VM_18555, VM_18670, VM_18710, VM_19330, VM_19345, VM_19375, VM_19550, VM_19610, VM_19675 -> Bacterial regulatory helix-turn-helix protein, lysR family
VM_01755, VM_02535, VM_03240, VM_03320, VM_05190, VM_07885, VM_09870, VM_10015, VM_11305, VM_11510, VM_12990, VM_14720, VM_15520, VM_15790, VM_16300, VM_16740, VM_17105, VM_18485, VM_18555, VM_18670, VM_18710, VM_19330, VM_19345, VM_19375, VM_19550, VM_19610 -> Bacterial regulatory helix-turn-helix protein, lysR family
VM_01755, VM_03240, VM_05190, VM_09870, VM_10015, VM_11510, VM_12990, VM_14720, VM_15520, VM_15790, VM_16300, VM_16740, VM_17105, VM_18485, VM_18670, VM_18710, VM_19330, VM_19345, VM_19375, VM_19610 -> Bacterial regulatory helix-turn-helix protein, lysR family
VM_05190, VM_11510, VM_12990, VM_14720, VM_15520, VM_15790, VM_16740, VM_17105, VM_18485, VM_18670, VM_18710, VM_19375, VM_19610 -> Bacterial regulatory helix-turn-helix protein, lysR family
VM_05190, VM_11510, VM_12990, VM_14720, VM_15520, VM_19375, VM_19610 -> LysR, substrate-binding
VM_15790, VM_16740, VM_17105, VM_18485, VM_18670, VM_18710 -> Bacterial regulatory helix-turn-helix protein, lysR family
VM_01755, VM_09870, VM_10015, VM_16300, VM_19345 -> DNA-binding transcription repressor activity, and LysR, substrate-binding
VM_06110, VM_07855, VM_08530, VM_12840, VM_14595, VM_15590, VM_16050, VM_16055, VM_17545, VM_17730, VM_18450, VM_20490, VM_20495 -> Helix_turn_helix, arabinose operon control protein
VM_06110, VM_12840, VM_16055, VM_17730, VM_18450, VM_20495 -> Transcription regulator HTH, AraC- type
VM_08530, VM_14595, VM_15590, VM_16050, VM_17545, VM_20490 -> HTH domain AraC-type, conserved site, and Rhamnose metabolism
VM_03040, VM_03045, VM_03065, VM_07550, VM_08940, VM_18270, VM_20460 -> Mixed, incl. Glycine transporter, and FIST N domain
VM_11325, VM_11330, VM_16180, VM_16185, VM_16190, VM_16195 -> Mixed, incl. Glutathione S-transferase, N-terminal domain, and Secondary active monocarboxylate transmembrane transporter activity
VM_05140, VM_05145, VM_05150, VM_05155, VM_16490, VM_16495, VM_16500 -> Mixed, incl. Transmembrane secretion effector, and Fusaric acid resistance protein-like
VM_02095, VM_03035, VM_12340, degS, VM_16970 -> Peptidase S1C, and Peptidyl-prolyl cis-trans isomerase, FKBP-type, N-terminal domain superfamily
VM_00235, VM_00240, VM_12250, VM_20240, VM_20245, VM_20675, VM_20680 -> Mixed, incl. Carbonate dehydratase activity, and Amino-acid betaine metabolic process
VM_07015, VM_15595, VM_18440, grxC, VM_18455 -> Response to hypochlorite, and AhpD-like
VM_04435, VM_04440, VM_04445, VM_08690, VM_08695, VM_08700, VM_08705, VM_11715, VM_11720, VM_20350, VM_20355, VM_20360, VM_20365, VM_20370 -> Mixed, incl. Cell death, and Histidine kinase
VM_04435, VM_04440, VM_04445, VM_08690, VM_08695, VM_08700, VM_08705 -> Cell death, and Exonuclease
VM_20350, VM_20355, VM_20360, VM_20365, VM_20370 -> Mixed, incl. Histidine kinase, and LytTR DNA-binding domain
rhtB, VM_01095, VM_04220, VM_05125, VM_05130, VM_05225, VM_05955, VM_05960, VM_09580, VM_12950, argP, VM_12960, VM_14570, VM_14575, rarD, VM_14600, VM_14605, VM_15280, VM_15500, VM_15510, VM_15515, VM_15530, VM_15535, VM_15540, VM_15545, VM_15865, VM_15870, VM_15875, VM_15880, VM_18460, VM_18465, VM_18470, VM_18475, VM_18480, VM_18495, VM_18605, VM_18610, VM_18615, VM_18620, VM_19385, VM_19390, VM_19395, VM_19400, VM_19405, VM_19650, VM_20390 -> Mixed, incl. LysE type translocator, and EamA-like transporter family
